Capsule polysaccharide biosynthesis in Dethiosulfatibacter aminovorans DSM 17477

Class: Capsule biogenesis. Proteins placed by automatic annotation (unreviewed entries).

Member: protein-tyrosine-phosphatase (EC 3.1.3.48). Genes: SAMN02745751_03239 (A0A1M6LPA7)
  O-phospho-L-tyrosyl-[protein] + H2O = L-tyrosyl-[protein] + phosphate [RHEA:10684]
